Tetrahydrofolate interconversion in Symmachiella macrocystis

Class: One-carbon metabolism. Proteins placed by automatic annotation (unreviewed entries).

Member: glycine hydroxymethyltransferase (EC 2.1.2.1). Genes: glyA (CA54_49050, A0A5C6BC52)
  (6R)-5,10-methylene-5,6,7,8-tetrahydrofolate + glycine + H2O = (6S)-5,6,7,8-tetrahydrofolate + L-serine [RHEA:15481]
Member: methylenetetrahydrofolate reductase (NADH) (EC 1.5.1.54); methylenetetrahydrofolate reductase [NAD(P)H] (EC 1.5.1.20). Genes: metF (CA54_18390, A0A5C6BLF4)
  (6S)-5-methyl-5,6,7,8-tetrahydrofolate + NAD(+) = (6R)-5,10-methylene-5,6,7,8-tetrahydrofolate + NADH + H(+) [RHEA:19821]
Member: methenyltetrahydrofolate cyclohydrolase (EC 3.5.4.9); methylenetetrahydrofolate dehydrogenase (NADP(+)) (EC 1.5.1.5). Genes: folD (CA54_39570, A0A5C6B9T1)
  (6R)-5,10-methenyltetrahydrofolate + H2O = (6R)-10-formyltetrahydrofolate + H(+) [RHEA:23700]
  (6R)-5,10-methylene-5,6,7,8-tetrahydrofolate + NADP(+) = (6R)-5,10-methenyltetrahydrofolate + NADPH [RHEA:22812]
